D-glucarate degradation in Scandinavium goeteborgense

Class: Carbohydrate acid metabolism. Proteins placed by automatic annotation (unreviewed entries).

Sub-pathway: 2,5-dioxopentanoate from D-glucarate
Step 1 of 2: glucarate dehydratase (EC 4.2.1.40). Genes: EC847_105182 (A0A4V3BPE6)
  D-glucarate = 5-dehydro-4-deoxy-D-glucarate + H2O [RHEA:14573]
